MapMan bin: Carbohydrate metabolism > gluconeogenesis > phosphoenolpyruvate carboxykinase
Species: Setaria viridis
Database: MapMan bin assignment (PLAZA 5.0)
Identifier: 3.10.1
Parent bin: Carbohydrate metabolism > gluconeogenesis

Genes assigned to this bin (1):
- LOC117837447 (phosphoenolpyruvate carboxykinase (ATP))
